Organism: Daucus carota
Source: MapMan bin assignment (PLAZA 5.0)

Genes assigned to this bin (4):
DCAR_007121, DCAR_013970, DCAR_026580, DCAR_031071

MapMan bin: External stimuli response > symbiont > lipid biosynthesis > glycerol-3-phosphate acyl transferase (RAM2)
Identifier: 26.10.3.2
Parent bin: External stimuli response > symbiont > lipid biosynthesis
